# RNA processing > RNA modification > tRNA-derived fragment biogenesis > T2-type RNase (RNS)

Organism: Olea europaea
Source: MapMan bin assignment (PLAZA 5.0)

Genes assigned to this bin (5):
Oeu003681.1 Oeu005742.1 Oeu022759.1 Oeu054869.1 Oeu064402.1

Identifier: 16.5.11.1
Parent bin: RNA processing > RNA modification > tRNA-derived fragment biogenesis
